Organism: Oropetium thomaeum
Source: OthomaeumCyc enzyme list, placed on PMN pathways by enzyme name (computationally predicted pathway/genome database)

Reactions in order:
1. 5-phospho-α-D-ribose 1-diphosphate + L-glutamine + H2O => 5-phospho-β-D-ribosylamine + diphosphate + L-glutamate (EC 2.4.2.14)
   enzyme: amidophosphoribosyltransferase, encoded by Oropetium_20150105_12936, Oropetium_20150105_05021
2. 5-phospho-β-D-ribosylamine + ATP + glycine => H+ + ADP + phosphate + N1-(5-phospho-β-D-ribosyl)glycinamide (EC 6.3.4.13)
   no enzyme is linked to this step in the database
3. an N10-formyltetrahydrofolate + N1-(5-phospho-β-D-ribosyl)glycinamide => a tetrahydrofolate + N2-formyl-N1-(5-phospho-β-D-ribosyl)glycinamide + H+ (EC 2.1.2.2)
   enzyme: phosphoribosylglycinamide formyltransferase, encoded by Oropetium_20150105_20886
4. ATP + N2-formyl-N1-(5-phospho-β-D-ribosyl)glycinamide + L-glutamine + H2O => H+ + L-glutamate + ADP + phosphate + 2-(formamido)-N1-(5-phospho-β-D-ribosyl)acetamidine (EC 6.3.5.3)
   enzyme: phosphoribosylformylglycinamide synthetase, encoded by Oropetium_20150105_02823, Oropetium_20150105_19887
5. ATP + 2-(formamido)-N1-(5-phospho-β-D-ribosyl)acetamidine => H+ + ADP + phosphate + 5-amino-1-(5-phospho-β-D-ribosyl)imidazole (EC 6.3.3.1)
   enzyme: phosphoribosylformylglycinamide cyclo-ligase, encoded by Oropetium_20150105_17718, Oropetium_20150105_03175

Genes (7): Oropetium_20150105_12936, Oropetium_20150105_05021, Oropetium_20150105_20886, Oropetium_20150105_02823, Oropetium_20150105_19887, Oropetium_20150105_17718, Oropetium_20150105_03175

This is the pathway 5-aminoimidazole ribonucleotide biosynthesis I

Identifier: PWY-6121
Pathway class: 5-Aminoimidazole Ribonucleotide Biosynthesis
Part of: superpathway of purine nucleotides de novo biosynthesis I
Linked pathways: glycine -> glycine biosynthesis I; 5-amino-1-(5-phospho-β-D-ribosyl)imidazole -> inosine-5'-phosphate biosynthesis I
Evidence in the reference record: experimental

Summary (from the reference record of this pathway):
5-amino-1-(5-phospho-β-D-ribosyl)imidazole (AIR) is a key intermediate in the biosynthesis of purine nocleotides and thiamine. It is synthesized from 5-phospho-α-D-ribose 1-diphosphate (PRPP) in 5 steps, catalyzed by the enzymes amidophosphoribosyl transferase, phosphoribosylamine-glycine ligase, phosphoribosylglycinamide formyltransferase, phosphoribosylformylglycinamide synthetase and phosphoribosylformylglycinamide cyclo-ligase. The pathway is highly conserved among organisms, but its regulation and the organization of the genes encoding the enzymes vary. Regulation of the pathway has been well studied in microbes such as Escherichia coli, Bacillus subtilis and Saccharomyces cerevisiae, but little is known about its regulation in higher eukaryotes [PMID 8938402]. Some organisms, such as the mycoplasmas, do not biosynthesize purine and pyrimidine bases de novo and must rely on salvage pathways [PMID 11737647].
